A KEGG organism pathway
Organism: Geobacillus sp. Y412MC52 (Prokaryotes > Bacteria > Bacilli > Geobacillus)
The steps and any description are KEGG's general ones. This genome's genes are matched to them by orthology.

Reactions:
* 5-Oxoproline => L-Glutamate. ATP + 5-Oxoproline + 2 H2O <=> ADP + Orthophosphate + L-Glutamate (R00251, EC 3.5.2.9). Catalysed by 5-oxoprolinase (ATP-hydrolysing) subunit A: GYMC52_1464.
* Glutathione => Glutathione disulfide. Hydrogen peroxide + 2 Glutathione <=> Glutathione disulfide + 2 H2O (R00274, EC 1.11.1.9). Catalysed by glutathione peroxidase: GYMC52_1729.
* Glutathione => Cys-Gly + L-Glutamate. Glutathione + H2O <=> Cys-Gly + L-Glutamate (R00494, EC 3.4.19.13). Catalysed by gamma-glutamyltranspeptidase / glutathione hydrolase: GYMC52_3428.
* Cys-Gly => Glycine + L-Cysteine. Cys-Gly + H2O <=> L-Cysteine + Glycine (R00899, EC 3.4.11.1). Catalysed by leucyl aminopeptidase: GYMC52_3047.
* Glutathione + L-Amino acid => (5-L-Glutamyl)-L-amino acid + Cys-Gly. Glutathione + L-Amino acid <=> Cys-Gly + (5-L-Glutamyl)-L-amino acid (R01262, EC 2.3.2.2). Catalysed by gamma-glutamyltranspeptidase / glutathione hydrolase: GYMC52_3428.
* R-S-Glutathione => R-S-Cysteinylglycine + L-Glutamate. R-S-Glutathione + H2O <=> R-S-Cysteinylglycine + L-Glutamate (R03916, EC 2.3.2.2). Catalysed by gamma-glutamyltranspeptidase / glutathione hydrolase: GYMC52_3428.
* R-S-Cysteinylglycine => S-Substituted L-cysteine + Glycine. R-S-Cysteinylglycine + H2O <=> S-Substituted L-cysteine + Glycine (R04951, EC 3.4.11.1). Catalysed by leucyl aminopeptidase: GYMC52_3047.
* NADP+ => NADPH. Isocitrate + NADP+ <=> 2-Oxoglutarate + CO2 + NADPH + H+ (R00267, EC 1.1.1.42). Catalysed by isocitrate dehydrogenase: GYMC52_2770.
* NADP+ => NADPH. 6-Phospho-D-gluconate + NADP+ <=> D-Ribulose 5-phosphate + CO2 + NADPH + H+ (R01528, EC 1.1.1.44). Catalysed by 6-phosphogluconate dehydrogenase: GYMC52_2339.
* NADP+ => NADPH. beta-D-Glucose 6-phosphate + NADP+ <=> D-Glucono-1,5-lactone 6-phosphate + NADPH + H+ (R02736, EC 1.1.1.363, 1.1.1.49). Catalysed by glucose-6-phosphate 1-dehydrogenase: GYMC52_2314.
* Putrescine => Spermidine. S-Adenosylmethioninamine + Putrescine <=> 5'-Methylthioadenosine + Spermidine (R01920, EC 2.5.1.16). Catalysed by spermidine synthase: GYMC52_1676, GYMC52_3493.
* Cadaverine => Aminopropylcadaverine. S-Adenosylmethioninamine + Cadaverine <=> 5'-Methylthioadenosine + Aminopropylcadaverine (R08359, EC 2.5.1.16). Catalysed by spermidine synthase: GYMC52_1676, GYMC52_3493.

The pathway described above: Glutathione metabolism - Geobacillus sp. Y412MC52
KEGG pathway gya00480
Class: Metabolism > Metabolism of other amino acids
